Pyridoxine 5'-phosphate biosynthesis in Arsukibacterium ikkense

Class: Cofactor biosynthesis. Proteins placed by automatic annotation (unreviewed entries).

Sub-pathway: pyridoxine 5'-phosphate from D-erythrose 4-phosphate
Step 1 of 5: erythrose-4-phosphate dehydrogenase (EC 1.2.1.72). Genes: gapA (WG68_02985, A0A0M2V905)
  D-erythrose 4-phosphate + NAD(+) + H2O = 4-phospho-D-erythronate + NADH + 2 H(+) [RHEA:12056]
Step 2 of 5: 4-phosphoerythronate dehydrogenase (EC 1.1.1.290). Genes: pdxB (WG68_01935, A0A0M2V9X0)
  4-phospho-D-erythronate + NAD(+) = (R)-3-hydroxy-2-oxo-4-phosphooxybutanoate + NADH + H(+) [RHEA:18829]
Step 3 of 5: phosphoserine transaminase (EC 2.6.1.52). Genes: serC (WG68_03980, A0A0M2VA10)
  4-(phosphooxy)-L-threonine + 2-oxoglutarate = (R)-3-hydroxy-2-oxo-4-phosphooxybutanoate + L-glutamate [RHEA:16573]
  O-phospho-L-serine + 2-oxoglutarate = 3-phosphooxypyruvate + L-glutamate [RHEA:14329]
Step 4 of 5: 4-hydroxythreonine-4-phosphate dehydrogenase (EC 1.1.1.262). Genes: pdxA (WG68_13775, A0A0M2V2M9)
  4-(phosphooxy)-L-threonine + NAD(+) = 3-amino-2-oxopropyl phosphate + CO2 + NADH [RHEA:32275]
Step 5 of 5: pyridoxine 5'-phosphate synthase (EC 2.6.99.2). Genes: pdxJ (WG68_15255, A0A0M2V434)
  3-amino-2-oxopropyl phosphate + 1-deoxy-D-xylulose 5-phosphate = pyridoxine 5'-phosphate + phosphate + 2 H2O + H(+) [RHEA:15265]
